MapMan bin: Protein modification > glycosylation > N-linked glycosylation > dolichol-phosphate biosynthesis > cis-prenyltransferase (LEW1)
Species: Lotus japonicus
Database: MapMan bin assignment (PLAZA 5.0)
Identifier: 18.1.1.1.3
Parent bin: Protein modification > glycosylation > N-linked glycosylation > dolichol-phosphate biosynthesis

Genes assigned to this bin (2):
- Lj5g0027841
- LjContig00222g0024344
